Pathway: Oxidative phosphorylation - Komagataeibacter saccharivorans
KEGG pathway ksc00190
Organism: Komagataeibacter saccharivorans (Prokaryotes > Bacteria > Alphaproteobacteria > Komagataeibacter)
The steps and any description are KEGG's general ones. This genome's genes are matched to them by orthology.
Class: Metabolism > Energy metabolism

## Reactions
* Succinate + Quinone => Fumarate + Hydroquinone. Quinone + Succinate <=> Hydroquinone + Fumarate (R02164, EC 1.3.5.1). Catalysed by succinate dehydrogenase flavoprotein subunit: sdhA (CD178_00973); succinate dehydrogenase iron-sulfur subunit: sdhB (CD178_00974); succinate dehydrogenase cytochrome b subunit: sdhC (CD178_00971); succinate dehydrogenase membrane anchor subunit: CD178_00972.
* Ubiquinone + NADH + H+ => Ubiquinol + NAD+. Ubiquinone + NADH + H+ + 4 H+ <=> Ubiquinol + NAD+ + 4 H+ (R11945, EC 7.1.1.2). Catalysed by NADH-quinone oxidoreductase subunit A: ndhC (CD178_02018), ndhC (CD178_03106); NADH-quinone oxidoreductase subunit B: nuoB (CD178_02019), nuoB (CD178_03105); NADH-quinone oxidoreductase subunit C: nuoC1 (CD178_02020); NADH-quinone oxidoreductase subunit D: nuoD (CD178_02021); NADH-quinone oxidoreductase subunit E: nuoE (CD178_03103); NADH-quinone oxidoreductase subunit F: nqo1 (CD178_02023), nuoF (CD178_03102); NADH-quinone oxidoreductase subunit G: nqo3 (CD178_02024), nuoG_1 (CD178_03100), nuoG_2 (CD178_03101); NADH-quinone oxidoreductase subunit H: nuoH (CD178_02025); NADH-quinone oxidoreductase subunit I: nuoI (CD178_02026), nuoI (CD178_03099); NADH-quinone oxidoreductase subunit J: nuoJ (CD178_02027), nuoJ (CD178_03098); NADH-quinone oxidoreductase subunit K: nuoK (CD178_02028), nuoK (CD178_03097); NADH-quinone oxidoreductase subunit L: nuoL (CD178_02029), nuoL (CD178_03096); NADH-quinone oxidoreductase subunit M: ndhD1 (CD178_01603), nuoM (CD178_03095); NADH-quinone oxidoreductase subunit N: nuoN (CD178_02030), nuoN (CD178_03094); NADH dehydrogenase (ubiquinone) flavoprotein 2: nqo2 (CD178_02022); NADH-quinone oxidoreductase subunit C/D: nuoC (CD178_03104).

## Other genes on the map
* petA (CD178_01246): Ubiquinol-cytochrome c reductase iron-sulfur subunit [K00411; EC 7.1.1.8]
* petB (CD178_01147): ubiquinol-cytochrome c reductase cytochrome b subunit [K00412]
* petC (CD178_00425): ubiquinol-cytochrome c reductase cytochrome c1 subunit [K00413]
* appC (CD178_03064): Cytochrome bd-II ubiquinol oxidase subunit 1 [K00425; EC 7.1.1.7]
* cydA (CD178_03161): Cytochrome bd-I ubiquinol oxidase subunit 1 [K00425; EC 7.1.1.7]
* appC (CD178_03247): Cytochrome bd-II ubiquinol oxidase subunit 1 [K00425; EC 7.1.1.7]
* appB (CD178_03063): Cytochrome bd-II ubiquinol oxidase subunit 2 [K00426; EC 7.1.1.7]
* cydB (CD178_03160): Cytochrome bd-I ubiquinol oxidase subunit 2 [K00426; EC 7.1.1.7]
* appB (CD178_03246): Cytochrome bd-II ubiquinol oxidase subunit 2 [K00426; EC 7.1.1.7]
* ppk (CD178_00386): Polyphosphate kinase [K00937; EC 2.7.4.1]
* ppa (CD178_00870): Inorganic pyrophosphatase [K01507; EC 3.6.1.1]
* atpB (CD178_01136): F-type H+-transporting ATPase subunit a [K02108]
* atpF2 (CD178_01138): F-type H+-transporting ATPase subunit b [K02109]
* atpF (CD178_01139): F-type H+-transporting ATPase subunit b [K02109]
* atpA (CD178_01372): ATP synthase subunit alpha [K02111; EC 7.1.2.2, 7.2.2.1]
* atpD (CD178_01374): ATP synthase subunit beta [K02112; EC 7.1.2.2, 7.2.2.1]
* atpH (CD178_01371): F-type H+-transporting ATPase subunit delta [K02113]
* atpC (CD178_01375): F-type H+-transporting ATPase subunit epsilon [K02114]
* atpG (CD178_01373): F-type H+-transporting ATPase subunit gamma [K02115]
* atpE (CD178_01137): F-type H+-transporting ATPase subunit c [K02128]
* ctaB (CD178_00451): Protoheme IX farnesyltransferase [K02257; EC 2.5.1.141]
* ctaA (CD178_01025): Heme A synthase [K02259; EC 1.17.99.9]
* ctaD_1 (CD178_00452): Cytochrome c oxidase subunit 1 [K02274; EC 7.1.1.9]
* ctaD_2 (CD178_02764): Cytochrome c oxidase subunit 1 [K02274; EC 7.1.1.9]
* ctaC (CD178_02765): Cytochrome c oxidase subunit 2 precursor [K02275; EC 7.1.1.9]
* qoxC (CD178_02763): Quinol oxidase subunit 3 [K02276; EC 7.1.1.9]
* CD178_02762: hypothetical protein [K02277; EC 7.1.1.9]
* cyoA (CD178_00408): Cytochrome bo(3) ubiquinol oxidase subunit 2 precursor [K02297; EC 7.1.1.3]
* cyaA (CD178_00407): Ubiquinol oxidase subunit 1 [K02298; EC 7.1.1.3]
* cyoC (CD178_00406): cytochrome o ubiquinol oxidase subunit III [K02299]
* cyoD (CD178_00405): cytochrome o ubiquinol oxidase subunit IV [K02300]
* ndh_1 (CD178_01545): NADH dehydrogenase [K03885; EC 1.6.5.9]
* ndh_2 (CD178_02652): NADH dehydrogenase [K03885; EC 1.6.5.9]
* CD178_02414: Cytochrome c2 precursor [K08738]
* CD178_03177: Polyphosphate kinase 2 (PPK2) [K22468; EC 2.7.4.34]

## Modules complete in this genome
* NADH:quinone oxidoreductase, prokaryotes (M00144)
* Succinate dehydrogenase, prokaryotes (M00149)
* Cytochrome bc1 complex respiratory unit (M00151)
* Cytochrome c oxidase, prokaryotes (M00155)
* Cytochrome o ubiquinol oxidase (M00417)
